L-proline biosynthesis in Rhodovulum euryhalinum

Class: Amino-acid biosynthesis. Proteins placed by automatic annotation (unreviewed entries).

Sub-pathway: L-glutamate 5-semialdehyde from L-glutamate
Step 1 of 2: glutamate 5-kinase (EC 2.7.2.11). Genes: proB (EV655_104237, A0A4R2KJD8)
  L-glutamate + ATP = L-glutamyl 5-phosphate + ADP [RHEA:14877]
Step 2 of 2: glutamate-5-semialdehyde dehydrogenase (EC 1.2.1.41). Genes: proA (EV655_104238, A0A4R2KQY4)
  L-glutamate 5-semialdehyde + phosphate + NADP(+) = L-glutamyl 5-phosphate + NADPH + H(+) [RHEA:19541]

Sub-pathway: L-proline from L-glutamate 5-semialdehyde
Step 1 of 1: pyrroline-5-carboxylate reductase (EC 1.5.1.2). Genes: proC (EV655_10717, A0A4R2KKG9)
  L-proline + NADP(+) = (S)-1-pyrroline-5-carboxylate + NADPH + 2 H(+) [RHEA:14109]
  L-proline + NAD(+) = (S)-1-pyrroline-5-carboxylate + NADH + 2 H(+) [RHEA:14105]
